2781599.3 (emmamglass/ProbioticsAndWomensHealth): Tryptophan metabolism
Organism: Streptococcus oriscaviae
4 reactions and 6 genes.
The model file names no subsystems; reactions are grouped by the subsystem or pathway that their identifiers have in BiGG, VMH, KEGG or MetaCyc, so a group may be only a fragment of its pathway.
Identifiers like fbt:D770_25305 are KEGG genes, often of other species, which seem to stand in for this genome's matching genes.

1. Indole Acetamide Hydrolase (rxn38702_c), EC 3.5.1.4
   Indole-3-acetamide + H2O => Indoleacetate + NH3  (cytosol)
   Genes: fbt:D770_25305 or vei:Veis_0353 or lagg:B0E33_10030 or ssk:SSUD12_0288

2. 2-Aminomuconate Aminohydrolase (rxn02743_c), EC 3.5.99.5
   o-Aminomuconate + H2O => NH3 + 4-Oxalocrotonate  (cytosol)
   Genes: dja:HY57_09320

3. Acetyl-CoA:aralkylamine N-acetyltransferase (rxn02084_c), EC 2.3.1.87
   Serotonin + Acetyl-CoA => N-Acetylserotonin + CoA + H+  (cytosol)
   Genes: dto:TOL2_C19160

4. 2-Oxoadipate Dehydrogenase Complex (rxn01418_c), EC 1.2.4.2, 1.8.1.4, 2.3.1.61
   NAD + CoA + 2-Oxoadipate <=> Glutaryl-CoA + NADH + CO2  (cytosol)

Genes: fbt:D770_25305, vei:Veis_0353, lagg:B0E33_10030, ssk:SSUD12_0288, dja:HY57_09320, dto:TOL2_C19160